A KEGG organism pathway
Organism: Canis lupus familiaris (dog) (Eukaryotes > Animals > Mammals > Carnivora)
Derived from the reference map by orthology, which does not show that the pathway is active here.

## Genes
- EIF2S1 (480361): eukaryotic translation initiation factor 2 subunit 1 [K03237]
- EIF2S2 (477197): eukaryotic translation initiation factor 2, subunit 2 beta, 38kDa [K03238]
- 612587: eukaryotic translation initiation factor 2 subunit 2-like isoform X1 [K03238]
- EIF2B1 (477447): eukaryotic translation initiation factor 2B, subunit 1 alpha, 26kDa [K03239]
- EIF2B5 (100856343): translation initiation factor eIF-2B subunit epsilon [K03240]
- EIF2B3 (475379): eukaryotic translation initiation factor 2B, subunit 3 gamma, 58kDa [K03241]
- EIF2S3 (480866): eukaryotic translation initiation factor 2, subunit 3 gamma, 52kDa [K03242]
- EIF2B4 (475702): eukaryotic translation initiation factor 2B, subunit 4 delta, 67kDa [K03680]
- EIF2B2 (490789): eukaryotic translation initiation factor 2B, subunit 2 beta, 39kDa [K03754]
- HSPA9 (474697): stress-70 protein, mitochondrial isoform X1 [K04043]
- HSPD1 (478854): 60 kDa heat shock protein, mitochondrial [K04077; EC 5.6.1.7]
- 100687242: LOW QUALITY PROTEIN: heat shock protein HSP 90-beta-like [K04079]
- HSP90AB1 (474919): heat shock protein HSP 90-beta [K04079]
- HSP90AA1 (480438): heat shock protein HSP 90-alpha [K04079]
- ATF4 (474503): cyclic AMP-dependent transcription factor ATF-4 [K04374]
- DDIT3 (607439): DNA damage-inducible transcript 3 protein [K04452]
- 100688321: tumor necrosis factor receptor superfamily member 10A-like isoform X1 [K04722]
- PPP1CC (403557): serine/threonine-protein phosphatase PP1-gamma catalytic subunit [K06269; EC 3.1.3.16]
- PPP1CB (403558): serine/threonine-protein phosphatase PP1-beta catalytic subunit [K06269; EC 3.1.3.16]
- PPP1CA (403609): serine/threonine-protein phosphatase PP1-alpha catalytic subunit [K06269; EC 3.1.3.16]
- MTOR (478232): serine/threonine-protein kinase mTOR isoform X5 [K07203; EC 2.7.11.1]
- RPTOR (608378): regulatory-associated protein of mTOR isoform X2 [K07204]
- CHAC1 (119866827): glutathione-specific gamma-glutamylcyclotransferase 1 [K07232; EC 4.3.2.7]
- CHAC2 (612017): glutathione-specific gamma-glutamylcyclotransferase 2 [K07232; EC 4.3.2.7]
- MLST8 (610936): target of rapamycin complex subunit LST8 isoform X1 [K08266]
- DDIT4 (489038): DNA damage-inducible transcript 4 protein [K08270]
- GABARAP (479479): gamma-aminobutyric acid receptor-associated protein [K08341]
- GABARAPL2 (479646): gamma-aminobutyric acid receptor-associated protein-like 2 isoform X1 [K08341]
- GABARAPL1 (612919): gamma-aminobutyric acid receptor-associated protein-like 1 [K08341]
- LONP1 (611425): lon protease homolog, mitochondrial [K08675; EC 3.4.21.53]
- EIF2AK3 (475756): eukaryotic translation initiation factor 2-alpha kinase 3 isoform X2 [K08860; EC 2.7.11.1]
- ATF3 (612911): cyclic AMP-dependent transcription factor ATF-3 isoform X2 [K09032]
- ATF5 (100688667): cyclic AMP-dependent transcription factor ATF-5 [K09044]
- HSPA5 (480726): endoplasmic reticulum chaperone BiP [K09490; EC 5.6.1.10]
- PMAIP1 (100502558): phorbol-12-myristate-13-acetate-induced protein 1 [K10131]
- BBC3 (612153): bcl-2-binding component 3 [K10132]
- TELO2 (490076): telomere length regulation protein TEL2 homolog isoform X1 [K11137]
- PPP1R15A (476419): protein phosphatase 1 regulatory subunit 15A [K14019]
- KEF55_t06 (64985337): tRNA Met [K14230]
- AKT1S1 (610130): proline-rich AKT1 substrate 1 isoform X1 [K16184]
- EIF2AK1 (100302056): eukaryotic translation initiation factor 2-alpha kinase 1 [K16194; EC 2.7.11.1]
- EIF2AK2 (611397): interferon-induced, double-stranded RNA-activated protein kinase [K16195; EC 2.7.11.1]
- EIF2AK4 (478257): eIF-2-alpha kinase GCN2 isoform X12 [K16196; EC 2.7.11.1]
- PPP1R15B (488563): protein phosphatase 1 regulatory subunit 15B [K17558]
- TRIB3 (485819): tribbles homolog 3 [K19518]
- GRB10 (607755): growth factor receptor-bound protein 10 isoform X1 [K20064]
- DEPTOR (482028): DEP domain-containing mTOR-interacting protein [K20402]
- TTI1 (477225): TELO2-interacting protein 1 homolog isoform X2 [K20403]
- FGF21 (484395): fibroblast growth factor 21 [K22429]
- CHCHD2 (479702): coiled-coil-helix-coiled-coil-helix domain-containing protein 2 [K22758]
- CHCHD10 (477560): LOW QUALITY PROTEIN: coiled-coil-helix-coiled-coil-helix domain-containing protein 10, mitochondrial [K22759]
- OMA1 (489569): metalloendopeptidase OMA1, mitochondrial isoform X2 [K23010; EC 3.4.24.-]

The pathway described above: Integrated stress response (ISR) signaling pathway - Canis lupus familiaris (dog)
KEGG pathway cfa04156
Class: Cellular Processes > Cell growth and death
